Organism: Nautilia profundicola AmH. Proteins placed by automatic annotation (unreviewed entries).

Sub-pathway: S-adenosyl-L-methionine from L-methionine
Step 1 of 1: methionine adenosyltransferase (EC 2.5.1.6). Genes: metK (NAMH_0473, B9L8D3)
  L-methionine + ATP + H2O = S-adenosyl-L-methionine + phosphate + diphosphate [RHEA:21080]

Pathway: S-adenosyl-L-methionine biosynthesis (amino-acid biosynthesis) in Nautilia profundicola AmH.
